A KEGG organism pathway
Organism: Citrobacter freundii CFNIH1 (Prokaryotes > Bacteria > Enterobacteria > Citrobacter)
The steps and any description are KEGG's general ones. This genome's genes are matched to them by orthology.

Reactions
  5-Fluoromuconolactone => 2-Maleylacetate. 5-Fluoromuconolactone + H2O <=> 2-Maleylacetate + Hydrofluoric acid (R08120, EC 3.1.1.45). Catalysed by carboxymethylenebutenolidase: CFNIH1_03715.
  4-Fluoromuconolactone => 2-Maleylacetate. 4-Fluoromuconolactone + H2O <=> 2-Maleylacetate + Hydrofluoric acid (R08121, EC 3.1.1.45). Catalysed by carboxymethylenebutenolidase: CFNIH1_03715.

Compounds on the reference map, across all species
Catechol; 2-Maleylacetate; 2-Chlorobenzoate; 2-Fluorobenzoate; 3-Fluorobenzoate; 4-Chlorobenzoate; 4-Fluorobenzoate; 4-Fluorobenzoyl-CoA; 4-Hydroxybenzoyl-CoA; 3,5-Dibromo-4-hydroxybenzoate; Bromoxynil; 4-Chlorobenzoyl-CoA; 2,4-Dichlorobenzoate; 2,4-Dichlorobenzoyl-CoA; Fluorobenzene; 3,5-Dibromo-4-hydroxybenzamide; 2,6-Dibromophenol; 2,6-Dibromohydroquinone; 2-Bromomaleylacetate; 3-Fluorocatechol; 4-Fluorocatechol; 3-Fluoro-cis,cis-muconate; 2-Fluoro-cis,cis-muconate; 4-Fluoromuconolactone; 5-Fluoromuconolactone; 3-Fluorocyclohexadiene-cis,cis-1,2-diol-1-carboxylate; 5-Fluorocyclohexadiene-cis,cis-1,2-diol-1-carboxylate; 4-Fluorocyclohexadiene-cis,cis-1,2-diol-1-carboxylate; 6-Fluorocyclohexadiene-cis,cis-1,2-diol-1-carboxylate; 2-Fluorocyclohexadiene-cis,cis-1,2-diol-1-carboxylate; 4-Fluorocyclohexadiene-cis,cis-1,2-diol; 1-Fluorocyclohexadiene-cis,cis-1,2-diol

Name of this pathway: Fluorobenzoate degradation - Citrobacter freundii CFNIH1
KEGG pathway cfd00364
Class: Metabolism > Xenobiotics biodegradation and metabolism

Related pathways
  Benzoate degradation; Dioxin degradation
